Organism: Gynuella sunshinyii YC6258. Proteins placed by automatic annotation (unreviewed entries).

Sub-pathway: (R)-lactate from methylglyoxal
Step 1 of 2: lactoylglutathione lyase (EC 4.4.1.5). Genes: YC6258_00981 (A0A0C5VFR2)
  (R)-S-lactoylglutathione = methylglyoxal + glutathione [RHEA:19069]

Pathway: methylglyoxal degradation (secondary metabolite metabolism) in Gynuella sunshinyii YC6258.
